# Carbon fixation pathways in prokaryotes - Bartonella harrusi
KEGG pathway bhar00720
Organism: Bartonella harrusi (Prokaryotes > Bacteria > Alphaproteobacteria > Bartonella)
Derived from the reference map by orthology, which does not show that the pathway is active here.
Only part of this genome's gene assignments is listed here.
Class: Metabolism > Energy metabolism

[Reactions]
- Acetyl-CoA => Malonyl-CoA. ATP + Acetyl-CoA + HCO3- <=> ADP + Orthophosphate + Malonyl-CoA (R00742, EC 6.4.1.2). Catalysed by acetyl-CoA carboxylase, biotin carboxylase subunit: accC (NMK50_04700); acetyl-CoA carboxylase carboxyl transferase subunit alpha: NMK50_09630; acetyl-CoA carboxylase carboxyl transferase subunit beta: accD (NMK50_09975); acetyl-CoA carboxylase biotin carboxyl carrier protein: accB (NMK50_04705).
- Succinate <=> Fumarate. Quinone + Succinate <=> Hydroquinone + Fumarate (R02164, EC 1.3.5.1). Catalysed by succinate dehydrogenase flavoprotein subunit: sdhA (NMK50_09345); succinate dehydrogenase cytochrome b subunit: sdhC (NMK50_09355); succinate dehydrogenase membrane anchor subunit: sdhD (NMK50_09350).
- Fumarate <=> (S)-Malate. (S)-Malate <=> Fumarate + H2O (R01082, EC 4.2.1.2). Catalysed by fumarate hydratase, class II: fumC (NMK50_07770).
- Pyruvate => Phosphoenolpyruvate. ATP + Pyruvate + Orthophosphate <=> AMP + Phosphoenolpyruvate + Diphosphate (R00206, EC 2.7.9.1). Catalysed by pyruvate, orthophosphate dikinase: ppdK (NMK50_05685).
- Oxaloacetate => (S)-Malate. (S)-Malate + NAD+ <=> Oxaloacetate + NADH + H+ (R00342, EC 1.1.1.37). Catalysed by malate dehydrogenase: mdh (NMK50_09735).
- Succinate => Succinyl-CoA. ATP + Succinate + CoA <=> ADP + Orthophosphate + Succinyl-CoA (R00405, EC 6.2.1.5). Catalysed by succinyl-CoA synthetase alpha subunit: sucD (NMK50_09725); succinyl-CoA synthetase beta subunit: sucC (NMK50_09730).
- Isocitrate => cis-Aconitate. Isocitrate <=> cis-Aconitate + H2O (R01900, EC 4.2.1.3). Catalysed by aconitate hydratase A / 2-methylisocitrate dehydratase: acnA (NMK50_10385).
- cis-Aconitate => Citrate. Citrate <=> cis-Aconitate + H2O (R01325, EC 4.2.1.3). Catalysed by aconitate hydratase A / 2-methylisocitrate dehydratase: acnA.
- Formate + Tetrahydrofolate => 10-Formyltetrahydrofolate. Tetrahydrofolate + Formate + ATP <=> ADP + Orthophosphate + 10-Formyltetrahydrofolate (R00943, EC 6.3.4.3). Catalysed by formate--tetrahydrofolate ligase: NMK50_00250.
- 10-Formyltetrahydrofolate => 5,10-Methenyltetrahydrofolate. 5,10-Methenyltetrahydrofolate + H2O <=> 10-Formyltetrahydrofolate + H+ (R01655, EC 3.5.4.9). Catalysed by methylenetetrahydrofolate dehydrogenase (NADP+) / methenyltetrahydrofolate cyclohydrolase: folD (NMK50_01715).
- 5,10-Methenyltetrahydrofolate => 5,10-Methylenetetrahydrofolate. 5,10-Methylenetetrahydrofolate + NADP+ <=> 5,10-Methenyltetrahydrofolate + NADPH (R01220, EC 1.5.1.5). Catalysed by methylenetetrahydrofolate dehydrogenase (NADP+) / methenyltetrahydrofolate cyclohydrolase: folD.
- Acetate => Acetyl-CoA. ATP + Acetate + CoA <=> AMP + Diphosphate + Acetyl-CoA (R00235, EC 6.2.1.1). Catalysed by acetyl-CoA synthetase: acs (NMK50_09130).
